Organism: Levilactobacillus hammesii DSM 16381. Proteins placed by automatic annotation (unreviewed entries).

Sub-pathway: phosphatidylglycerol from CDP-diacylglycerol
Step 1 of 2: CDP-diacylglycerol--glycerol-3-phosphate 1-phosphatidyltransferase (EC 2.7.8.5). Genes: FD28_GL000238 (A0A0R1UNW9)
  a CDP-1,2-diacyl-sn-glycerol + sn-glycerol 3-phosphate = a 1,2-diacyl-sn-glycero-3-phospho-(1'-sn-glycero-3'-phosphate) + CMP + H(+) [RHEA:12593]

Pathway: phosphatidylglycerol biosynthesis (phospholipid metabolism) in Levilactobacillus hammesii DSM 16381.
